Polyamine metabolism > polyamine degradation
Vanilla planifolia, MapMan bin assignment (PLAZA 5.0)

Identifier: 8.5
Parent bin: Polyamine metabolism
Child terms with annotated genes: Polyamine metabolism > polyamine degradation > copper-containing amine oxidase (CuAO) (5); Polyamine metabolism > polyamine degradation > FAD-dependent polyamine oxidase activities (5)

Polyamine metabolism > polyamine degradation > copper-containing amine oxidase (CuAO) (5):
- HPP92_015597
- HPP92_020931
- HPP92_015606
- HPP92_020975
- HPP92_007537

Polyamine metabolism > polyamine degradation > FAD-dependent polyamine oxidase activities (5):
HPP92_025844, HPP92_011082, HPP92_024007, HPP92_017721, HPP92_024886
